L-arginine degradation via ADI pathway in Rhodococcus pyridinivorans

Class: Amino-acid degradation. Proteins placed by automatic annotation (unreviewed entries).

Sub-pathway: carbamoyl phosphate from L-arginine
Step 1 of 2: arginine deiminase (EC 3.5.3.6). Genes: arcA (INP59_11700, A0A7M2XU93), arcA (INP59_05260, A0A7T7RPG3)
  L-arginine + H2O = L-citrulline + NH4(+) [RHEA:19597]
